5-phospho-alpha-D-ribose 1-diphosphate biosynthesis in Lederbergia lenta

Class: Metabolic intermediate biosynthesis. Proteins placed by automatic annotation (unreviewed entries).

Sub-pathway: 5-phospho-alpha-D-ribose 1-diphosphate from D-ribose 5-phosphate (route I)
Step 1 of 1: ribose-phosphate diphosphokinase (EC 2.7.6.1). Genes: prs (NCTC4824_00061, A0A2X4VWW0)
  D-ribose 5-phosphate + ATP = 5-phospho-alpha-D-ribose 1-diphosphate + AMP + H(+) [RHEA:15609]

Not placed at a step:
Member: phosphopentomutase (EC 5.4.2.7). Genes: drm (NCTC4824_01853, A0A2X4YXD0)
  2-deoxy-alpha-D-ribose 1-phosphate = 2-deoxy-D-ribose 5-phosphate [RHEA:27658]
  alpha-D-ribose 1-phosphate = D-ribose 5-phosphate [RHEA:18793]
